A KEGG organism pathway
Organism: Aptenodytes forsteri (emperor penguin) (Eukaryotes > Animals > Birds > other Neoaves)
Derived from the reference map by orthology, which does not show that the pathway is active here.
Only part of this genome's gene assignments is listed here.

Interactions and regulation (reference wiring, genes placed by orthology)
- Key: -> activation, -| inhibition, => induced expression, =| repressed expression, --- binding, -+- dissociation, ..> indirect effect, -/- lost interaction, ... state change.
- TNFRSF14 -> TRAF2/TRAF5
- TRAF2/TRAF5 ..> IKBKB/103895497 [IKBKA] (phosphorylation)
- ITGB3 -> SRC
- SRC -> SYK
- SYK -> CARD9
- 103902284 [TLR2]/103902317 [TLR2] -> MYD88
- MYD88 -> the complex of IRAK4 + TRAF6
- the complex of IRAK4 + TRAF6 -> 103895497 [IKBKA]; the complex of TAB1/TAB2 + MAP3K7
- the complex of TAB1/TAB2 + MAP3K7 -> IKBKB/103895497 [IKBKA]
- 103895497 [IKBKA] -> IRF7
- IRF7 => 103894835 [IFNA]; 109279355 [IFNB]
- NFKB1 => BIRC2; NFKB1
- C3 --- C5
- TLR3 -> TICAM1
- TICAM1 -> the complex of IRAK4 + TRAF6
- NFKB1 => 103893227 [IL1B]; 103896522 [CCL5]; IL6; IL12A/IL12B
- RIGI -> MAVS
- MAVS -> the complex of IRAK4 + TRAF6; TRAF3
- TRAF3 -> the complex of IKBKE + TBK1
- the complex of IKBKE + TBK1 -> IRF7 (phosphorylation)
- IFIH1 -> MAVS
- CGAS -> Cyclic GMP-AMP
- Cyclic GMP-AMP -> STING1
- STING1 --- TBK1
- TBK1 -> IRF7
- EIF2AK2 phosphorylates EIF2S1
- PPP1CB/PPP1CC -| EIF2S1 (dephosphorylation)
- 2-5A -> RNASEL
- 103894835 [IFNA]/109279355 [IFNB] -> IFNAR2/103902069 [IFNAR1]
- IFNAR2/103902069 [IFNAR1] --- JAK1/103898533 [TYK2]
- JAK1/103898533 [TYK2] -> STAT1/103899559 [STAT2] (phosphorylation)
- STAT1/103899559 [STAT2] => EIF2AK2
- IFNG -> IFNGR1/IFNGR2
- IFNGR1/IFNGR2 --- JAK1/JAK2
- JAK1/JAK2 -> STAT1 (phosphorylation)
- STAT1 => EIF2AK2
- SOCS3 -| JAK1/103898533 [TYK2]
- 103908011 [ABCB2]/103907923 [ABCB3] --- PDIA3
- CD74 --- 103904661 [MHC2]/103907346 [MHC2]/103907440 [MHC2]
- SRPK1 -> SRSF1 group (SRSF1, SRSF2, SRSF3, SRSF5, SRSF6, SRSF4) (phosphorylation)
- PIK3CB group (PIK3CB, PIK3CA, PIK3CD, PIK3R1, PIK3R2, PIK3R3) -> Phosphatidylinositol-3,4,5-trisphosphate
- Phosphatidylinositol-3,4,5-trisphosphate -> AKT3/AKT2/AKT1
- AKT3/AKT2/AKT1 -| the complex of TSC1 + TSC2
- the complex of TSC1 + TSC2 -| RHEB
- RHEB -> MTOR
- FASLG -> FAS
- FAS -> FADD
- FADD -> CASP8/103903456 [CASP8]
- CASP8/103903456 [CASP8] -> CASP3; BID
- BID -> BAK1
- TNFRSF1A -> TRADD (indirect effect)
- TRADD -> FADD
- BCL2 -| BAK1
- APAF1 -> CASP9
- CASP9 -> CASP3

Genes
- PIK3CB (103894035): phosphatidylinositol 4,5-bisphosphate 3-kinase catalytic subunit beta isoform [K00922; EC 2.7.1.153]
- PIK3CA (103906182): phosphatidylinositol 4,5-bisphosphate 3-kinase catalytic subunit alpha isoform [K00922; EC 2.7.1.153]
- PIK3CD (103907467): phosphatidylinositol 4,5-bisphosphate 3-kinase catalytic subunit delta isoform [K00922; EC 2.7.1.153]
- RNASEL (103896110): ribonuclease L [K01165]
- APAF1 (103895153): apoptotic protease-activating factor [K02084]
- BCL2 (103898839): apoptosis regulator Bcl-2 [K02161]
- CASP3 (103897361): caspase 3 [K02187; EC 3.4.22.56]
- FADD (103905128): FAS-associated death domain protein [K02373]
- NFKB1 (103894216): nuclear factor NF-kappa-B p105 subunit [K02580]
- PIK3R1 (103893369): phosphatidylinositol 3-kinase regulatory subunit alpha isoform X1 [K02649]
- PIK3R2 (103899302): phosphatidylinositol 3-kinase regulatory subunit beta [K02649]
- PIK3R3 (103905595): phosphatidylinositol 3-kinase regulatory subunit gamma isoform X3 [K02649]
- TNFRSF1A (103905422): tumor necrosis factor receptor superfamily member 1A [K03158]
- TRADD (103896841): tumor necrosis factor receptor type 1-associated DEATH domain protein [K03171]
- TRAF2 (103908292): TNF receptor-associated factor 2 [K03173; EC 2.3.2.27]
- TRAF3 (103900217): TNF receptor-associated factor 3 [K03174]
- TRAF6 (103901553): TNF receptor-associated factor 6 [K03175; EC 2.3.2.27]
- EIF2S1 (103902474): translation initiation factor 2 subunit 1 [K03237]
- EIF2B1 (103902873): translation initiation factor eIF-2B subunit alpha [K03239]
- EIF2B5 (103901499): translation initiation factor eIF-2B subunit epsilon [K03240]
- EIF2B3 (103905583): translation initiation factor eIF-2B subunit gamma [K03241]
- EIF2B4 (103901428): translation initiation factor eIF-2B subunit delta [K03680]
- EIF2B2 (103900262): translation initiation factor eIF-2B subunit beta [K03754]
- C3 (103894331): complement C3 [K03990]
- C5 (103900060): complement component 5 [K03994]
- FASLG (103894000): tumor necrosis factor ligand superfamily member 6 [K04389]
- FAS (103897831): tumor necrosis factor receptor superfamily member 6 [K04390]
- CASP8 (103903455): caspase 8 [K04398; EC 3.4.22.61]
- 103903456: caspase 8 [K04398; EC 3.4.22.61]
- CASP9 (103907548): caspase 9 [K04399; EC 3.4.22.62]
- TAB1 (103907874): TAK1-binding protein 1 [K04403]
- TAB2 (103900674): TAK1-binding protein 2 [K04404]
- MAP3K7 (103901093): mitogen-activated protein kinase kinase kinase 7 [K04427; EC 2.7.11.25]
- JAK2 (103894802): tyrosine-protein kinase JAK2 isoform X1 [K04447; EC 2.7.10.2]
- AKT3 (103896250): RAC-gamma serine/threonine-protein kinase [K04456; EC 2.7.11.1]
- AKT2 (103900090): RAC-beta serine/threonine-protein kinase [K04456; EC 2.7.11.1]
- AKT1 (103900238): RAC-alpha serine/threonine-protein kinase isoform X1 [K04456; EC 2.7.11.1]
- 103895497: inhibitor of nuclear factor kappa-B kinase subunit alpha [K04467; EC 2.7.11.10]
- 103893227: interleukin-1 beta [K04519]
- BCL2L1 (103901803): bcl-2-like protein 1 [K04570]
- IFNG (103893931): interferon gamma [K04687]
- SOCS3 (103898988): suppressor of cytokine signaling 3 [K04696]
- BID (103898652): BH3 interacting domain death agonist [K04726]
- MYD88 (103896185): myeloid differentiation primary response protein MyD88 [K04729]
- IRAK4 (103904736): interleukin-1 receptor-associated kinase 4 [K04733; EC 2.7.11.1]
- 103902069: interferon alpha/beta receptor 1 [K05130]
- IFNAR2 (103901967): interferon alpha/beta receptor 2 [K05131]
- IFNGR1 (103900802): interferon gamma receptor 1 [K05132]
- IFNGR2 (103901968): interferon gamma receptor 2 [K05133]
- TNFRSF14 (103894701): tumor necrosis factor receptor superfamily member 14 isoform X1 [K05152]
- TLR3 (103897376): toll-like receptor 3 [K05401]
- IL6 (103901234): interleukin-6 [K05405]
- IL12A (103899051): interleukin-12 subunit alpha [K05406]
- TBK1 (103900421): serine/threonine-protein kinase TBK1 [K05410; EC 2.7.11.10]
- 103894835: interferon epsilon [K05414]
- 109279355: interferon-like [K05415]
- IL12B (103904300): interleukin-12 subunit beta [K05425]
- 103908011: ATP-binding cassette, subfamily B (MDR/TAP), member 2 [K05653; EC 7.4.2.14]
- 103907923: ATP-binding cassette, subfamily B (MDR/TAP), member 3 [K05654; EC 7.4.2.14]
- SRC (103895827): LOW QUALITY PROTEIN: proto-oncogene tyrosine-protein kinase Src [K05704; EC 2.7.10.2]
- TICAM1 (103902934): toll-like receptor adapter molecule 1 [K05842]
- SYK (103905520): spleen tyrosine kinase [K05855; EC 2.7.10.2]
- NECTIN1 (103905169): nectin-1 [K06081]
- PPP1CB (103902648): LOW QUALITY PROTEIN: serine/threonine-protein phosphatase PP1-beta catalytic subunit [K06269; EC 3.1.3.16]
- PPP1CC (103902776): serine/threonine-protein phosphatase PP1-gamma catalytic subunit [K06269; EC 3.1.3.16]
- ITGB3 (103906058): integrin beta-3 [K06493]
- CD74 (103904382): HLA class II histocompatibility antigen gamma chain [K06505]
- 103904661: LOW QUALITY PROTEIN: HLA class II histocompatibility antigen, DQ beta 2 chain-like [K06752]
- 103907346: HLA class II histocompatibility antigen, DR alpha chain-like [K06752]
- 103907440: HLA class II histocompatibility antigen, DR alpha chain-like [K06752]
- MTOR (103907452): serine/threonine-protein kinase mTOR isoform X2 [K07203; EC 2.7.11.1]
- TSC1 (103905322): hamartin isoform X1 [K07206]
- TSC2 (103904934): tuberin isoform X1 [K07207]
- RHEB (103906000): GTP-binding protein Rheb [K07208]
- IKBKB (103901011): inhibitor of nuclear factor kappa-B kinase subunit beta [K07209; EC 2.7.11.10]
- IKBKE (103893591): inhibitor of nuclear factor kappa-B kinase subunit epsilon [K07211; EC 2.7.11.10]
- 103894741: tyrosine-protein phosphatase non-receptor type 11 [K07293; EC 3.1.3.48]
- PTPN11 (103902765): tyrosine-protein phosphatase non-receptor type 11 [K07293; EC 3.1.3.48]
- B2M (103896484): beta-2-microglobulin [K08055]
- PDIA3 (103899885): LOW QUALITY PROTEIN: protein disulfide-isomerase A3 [K08056; EC 5.3.4.1]
- POU2F1 (103895057): POU domain transcription factor, class 2 [K09364]
- POU2F3 (103905164): POU domain transcription factor, class 2 [K09364]
- IRF7 (103896227): interferon regulatory factor 7 [K09447]
- TRAF5 (103899178): TNF receptor-associated factor 5 [K09849]
- PML (103898606): E3 SUMO-protein ligase PML [K10054; EC 2.3.2.-]
- 103902284: toll-like receptor 2 type-2 [K10159]
- 103902317: toll-like receptor 2 type-1 [K10159]
- JAK1 (103898448): Janus kinase 1 [K11217; EC 2.7.10.2]
- 103898533: non-receptor tyrosine-protein kinase TYK2 [K11219; EC 2.7.10.2]
- STAT1 (103897147): signal transducer and activator of transcription 1 [K11220]
- 103899559: signal transducer and activator of transcription 2 [K11221]
- 103896522: C-C motif chemokine 5 [K12499]
- RIGI (103903790): ATP-dependent RNA helicase DDX58 [K12646; EC 5.6.2.6]
- IFIH1 (103895343): interferon-induced helicase C domain-containing protein 1 [K12647; EC 5.6.2.6]
- MAVS (103908334): mitochondrial antiviral-signaling protein [K12648]
- STING1 (103899581): stimulator of interferon genes protein [K12654]
- CARD9 (103900034): caspase recruitment domain-containing protein 9 [K12794]
- SRSF1 (103898054): serine/arginine-rich splicing factor 1 [K12890]
- SRSF2 (103899086): serine/arginine-rich splicing factor 2/8 [K12891]
- SRSF3 (103908253): serine/arginine-rich splicing factor 3 [K12892]
- SRSF5 (103898902): serine/arginine-rich splicing factor 4/5/6 [K12893]
- SRSF6 (103902254): serine/arginine-rich splicing factor 4/5/6 [K12893]
- SRSF4 (103906411): serine/arginine-rich splicing factor 4/5/6 [K12893]
- BAK1 (103893635): Bcl-2 homologous antagonist/killer [K14021]
- SRPK1 (103893652): serine/threonine-protein kinase SRPK1 [K15409; EC 2.7.11.1]
- BIRC2 (103905911): baculoviral IAP repeat-containing protein 2/3 [K16060]
- EIF2AK2 (103902697): eukaryotic translation initiation factor 2-alpha kinase 2 [K16195; EC 2.7.11.1]
- CGAS (103896032): cyclic GMP-AMP synthase [K17834; EC 2.7.7.86]
- HCFC2 (103906470): host cell factor 2 [K27390]
- TAPBPL (103905489): tapasin-related protein [K28445]

The pathway described above: Herpes simplex virus 1 infection - Aptenodytes forsteri (emperor penguin)
KEGG pathway afor05168
Class: Human Diseases > Infectious disease: viral

Herpes simplex virus 1(HSV-1) is a common human pathogen, which initially infects orofacial mucosal surfaces. The virus replicates in epithelial cells at these sites, causing clinically overt disease characterized by vesicular lesions. HSV-1 then penetrates to the nervous system and establishes latency in sensory neurons. Throughout the lifetime of the host, HSV-1 may reactivate from its latent state and reinitiate a lytic infection cycle. HSV-1 has developed various mechanisms to escape its host innate immune responses and increased its capacity to replicate and to persist. ICP34.5, ICP0, ICP27, Us11 and Vhs (UL41) are the proteins involved in viral interference.
